Lipoate biosynthesis in Dissulfurispira thermophila T55J

Genome GCF_014701235.1 (Other_Bacteria); 2 of 3 orthologous groups present.

- LipA, Lipoate synthase (COG0320; EC 2.8.1.8): JTV28_RS02020 (WP_203472963.1, 278 aa)
  [[Fe-S] cluster scaffold protein carrying a second [4Fe-4S](2+) cluster] + N(6)-octanoyl-L-lysyl-[protein] + 2 oxidized [2Fe-2S]-[ferredoxin] + 2 S-adenosyl-L-methionine + 4 H(+) = [[Fe-S] cluster scaffold protein] + N(6)-[(R)-dihydrolipoyl]-L-lysyl-[protein] + 4 Fe(3+) + 2 hydrogen sulfide + 2 5'-deoxyadenosine + 2 L-methionine + 2 reduced [2Fe-2S]-[ferredoxin]
- LplA, Lipoate-protein ligase A (COG0095; EC 6.3.1.20): JTV28_RS00390 (WP_203472666.1, 282 aa)
  L-lysyl-[lipoyl-carrier protein] + (R)-lipoate + ATP = N(6)-[(R)-lipoyl]-L-lysyl-[lipoyl-carrier protein] + AMP + diphosphate + H(+)
Not found in this genome: LipB (COG0321)
